One subsystem of EMBL GEMs Streptosporangium roseum DSM 43021, a genome-scale metabolic model of Streptosporangium roseum DSM 43021: 95 reactions and 5 genes.
The model file names no subsystems; reactions are grouped by the subsystem or pathway that their identifiers have in BiGG, VMH, KEGG or MetaCyc, so a group may be only a fragment of its pathway.

- 2',3'-Cyclic AMP [extracellular space] <-> 2',3'-Cyclic AMP [periplasm]. 23cAMP transport via diffusion (extracellular to periplasm), no gene assigned.
- 2',3'-Cyclic CMP [extracellular space] <-> 2',3'-Cyclic CMP [periplasm]. 23cCMP transport via diffusion (extracellular to periplasm), no gene assigned.
- 2',3'-Cyclic GMP [extracellular space] <-> 2',3'-Cyclic GMP [periplasm]. 23cGMP transport via diffusion (extracellular to periplasm), no gene assigned.
- 2',3'-Cyclic UMP [extracellular space] <-> 2',3'-Cyclic UMP [periplasm]. 23cUMP transport via diffusion (extracellular to periplasm), no gene assigned.
- 3 Hydroxyphenylacetic acid [extracellular space] <-> 3 Hydroxyphenylacetic acid [periplasm]. 3 hydroxyphenylacetic acid transport via diffusion extracellular to periplasm, encoded by WP_012892300.1 or WP_012893306.1.
- Acetate [extracellular space] <-> Acetate [periplasm]. Acetate transport via diffusion (extracellular to periplasm), encoded by WP_012888202.1.
- Adenine [extracellular space] <-> Adenine [periplasm]. Adenine transport via diffusion (extracellular to periplasm), no gene assigned.
- Agmatine [extracellular space] <-> Agmatine [periplasm]. Agmatine transport via diffusion (extracellular to periplasm), no gene assigned.
- 2-Oxoglutarate [extracellular space] <-> 2-Oxoglutarate [periplasm]. Alpha-ketoglutarate transport via diffusion (extracellular to periplasm), no gene assigned.
- AMP [extracellular space] <-> AMP [periplasm]. AMP transport via diffusion (extracellular to periplasm), no gene assigned.
- N-Acetyl-D-glucosamine(anhydrous)N-Acetylmuramic acid [extracellular space] <-> N-Acetyl-D-glucosamine(anhydrous)N-Acetylmuramic acid [periplasm]. GlcNAc-anhMurNAc transport via diffusion (extracellular to periplasm), no gene assigned.
- Arsenite [extracellular space] <-> Arsenite [periplasm]. Arsenite transport via diffusion (extracellular to periplasm), no gene assigned.
- Butanesulfonate [extracellular space] <-> Butanesulfonate [periplasm]. Butanesulfonate transport via diffusion (extracellular to periplasm), encoded by WP_012888202.1.
- Butyrate (n-C4:0) [extracellular space] <-> Butyrate (n-C4:0) [periplasm]. Butyrate transport via diffusion (extracellular to periplasm), encoded by WP_012888202.1.
- Calcium [extracellular space] <-> Calcium [periplasm]. Calcium (Ca+2) transport via diffusion (extracellular to periplasm) (EC 3.6.3.8), encoded by WP_012888202.1.
- Cadmium [extracellular space] <-> Cadmium [periplasm]. Cadmium (Cd+2) transport via diffusion (extracellular to periplasm), encoded by WP_012888202.1.
- Cellobiose [extracellular space] <-> Cellobiose [periplasm]. Cellobiose transport transport via diffusion extracellular to periplasm, encoded by WP_012892300.1 or WP_012893306.1.
- Cellobiose [periplasm] -> Cellobiose [cytosol]. Cellobiose transport via permease, no gene assigned.
- Chloride [extracellular space] <-> Chloride [periplasm]. Chloride (Cl-1) transport via diffusion (extracellular to periplasm), encoded by WP_012888202.1.
- CMP [extracellular space] <-> CMP [periplasm]. CMP transport via diffusion (extracellular to periplasm), no gene assigned.
- CO2 [extracellular space] <-> CO2 [periplasm]. CO2 transport via diffusion (extracellular to periplasm), encoded by WP_012888202.1.
- Co2+ [extracellular space] <-> Co2+ [periplasm]. Cobalt (Co+2) transport via diffusion (extracellular to periplasm), encoded by WP_012888202.1.
- Cu2+ [extracellular space] <-> Cu2+ [periplasm]. Copper (Cu+2) transport via diffusion (extracellular to periplasm), encoded by WP_012888202.1.
- Cu+ [extracellular space] <-> Cu+ [periplasm]. Copper (Cu+1) transport via diffusion (extracellular to periplasm), encoded by WP_012888202.1.
- DAMP [extracellular space] <-> DAMP [periplasm]. DAMP transport via diffusion (extracellular to periplasm), no gene assigned.
- D Arabinose [extracellular space] <-> D Arabinose [periplasm]. D-arabinose transport via diffusion (extracellular to periplasm), encoded by WP_012892300.1 or WP_012893306.1.
- Decanoate (n-C10:0) [extracellular space] <-> Decanoate (n-C10:0) [periplasm]. Decanoate transport via diffusion (extracellular to periplasm), no gene assigned.
- DCMP [extracellular space] <-> DCMP [periplasm]. DCMP transport via diffusion (extracellular to periplasm), no gene assigned.
- DGMP [extracellular space] <-> DGMP [periplasm]. DGMP transport via diffusion (extracellular to periplasm), no gene assigned.
- Deoxyguanosine [extracellular space] <-> Deoxyguanosine [periplasm]. Deoxyguanosine transport via diffusion (extracellular to periplasm), no gene assigned.
- DTMP [extracellular space] <-> DTMP [periplasm]. DTMP transport via diffusion (extracellular to periplasm), no gene assigned.
- Ethanesulfonate [extracellular space] <-> Ethanesulfonate [periplasm]. Ethanesulfonate transport via diffusion (extracellular to periplasm), encoded by WP_012888202.1.
- Ethanol [extracellular space] <-> Ethanol [periplasm]. Ethanol transport via diffusion (extracellular to periplasm), encoded by WP_012888202.1.
- Fe2+ [extracellular space] <-> Fe2+ [periplasm]. Iron (II) transport via diffusion (extracellular to periplasm), encoded by WP_012888202.1.
- Fe3+ [extracellular space] <-> Fe3+ [periplasm]. Iron (III) transport via diffusion (extracellular to periplasm), encoded by WP_012888202.1.
- Formamide [extracellular space] <-> Formamide [periplasm]. Formamide transport via diffusion extracellular to periplasm, encoded by WP_012892300.1.
- Formate [extracellular space] <-> Formate [periplasm]. Formate transport via diffusion (extracellular to periplasm), encoded by WP_012888202.1.
- Fructoselysine [extracellular space] <-> Fructoselysine [periplasm]. Fructoselysine transporter via diffusion (extracellular), no gene assigned.
- Fumarate [extracellular space] <-> Fumarate [periplasm]. Fumarate transport via diffusion (extracellular to periplasm), no gene assigned.
- L-Galactonate [extracellular space] <-> L-Galactonate [periplasm]. L-galactonate transport via diffusion (extracellular to periplasm), no gene assigned.
- D-Galacturonate [extracellular space] <-> D-Galacturonate [periplasm]. D-galacturonate transport via diffusion (extracellular to periplasm), encoded by WP_012888202.1.
- D-Glucuronate [extracellular space] <-> D-Glucuronate [periplasm]. D-glucuronat transport via diffusion (extracellular to periplasm), encoded by WP_012888202.1.
- L-Glutamine [extracellular space] <-> L-Glutamine [periplasm]. L-glutamine transport via diffusion (extracellular to periplasm), no gene assigned.
- Glycerol [extracellular space] <-> Glycerol [periplasm]. Glycerol transport via diffusion (extracellular to periplasm), encoded by WP_012888202.1.
- GMP [extracellular space] <-> GMP [periplasm]. GMP transport via diffusion (extracellular to periplasm), no gene assigned.
- Guanosine [extracellular space] <-> Guanosine [periplasm]. Guanosine transport via diffusion (extracellular to periplasm), no gene assigned.
- H2O [extracellular space] <-> H2O [periplasm]. H2O transport via diffusion (extracellular to periplasm), encoded by WP_012888080.1 or WP_012888202.1 (can also be spontaneous).
- H2 [extracellular space] <-> H2 [periplasm]. Hydrogen transport via diffusion (extracellular to periplasm), encoded by WP_012888202.1.
- Hg2+ [extracellular space] <-> Hg2+ [periplasm]. Mercury (Hg+2) transport via diffusion (extracellular to periplasm), no gene assigned.
- L-Histidine [extracellular space] <-> L-Histidine [periplasm]. L-histidine transport via diffusion (extracellular to periplasm), no gene assigned.
- H+ [extracellular space] <-> H+ [periplasm]. Proton transport via diffusion (extracellular to periplasm), encoded by WP_012888202.1.
- Hexanoate (n-C6:0) [extracellular space] <-> Hexanoate (n-C6:0) [periplasm]. Hexanoate transport via diffusion (extracellular to periplasm), no gene assigned.
- Hypoxanthine [extracellular space] <-> Hypoxanthine [periplasm]. Hypoxanthine transport via diffusion (extracellular to periplasm), encoded by WP_012888202.1.
- L-Isoleucine [extracellular space] <-> L-Isoleucine [periplasm]. L-isoleucine transport via diffusion (extracellular to periplasm), encoded by WP_012888202.1.
- IMP [extracellular space] <-> IMP [periplasm]. IMP transport via diffusion (extracellular to periplasm), no gene assigned.
- Isethionic acid [extracellular space] <-> Isethionic acid [periplasm]. Isethionate transport via diffusion (extracellular to periplasm), encoded by WP_012888202.1.
- Potassium [extracellular space] <-> Potassium [periplasm]. Potassium transport via diffusion (extracellular to periplasm), encoded by WP_012888202.1.
- L-Leucine [extracellular space] <-> L-Leucine [periplasm]. L-leucine transport via diffusion (extracellular to periplasm), encoded by WP_012888202.1.
- L-Lysine [extracellular space] <-> L-Lysine [periplasm]. L-lysine transport via diffusion (extracellular to periplasm), encoded by WP_012888202.1.
- L-Malate [extracellular space] <-> L-Malate [periplasm]. Malate transport via diffusion (extracellular to periplasm), no gene assigned.
- Methanol [extracellular space] <-> Methanol [periplasm]. Methanol transport via diffusion (extracellular to periplasm), encoded by WP_012888202.1.
- Magnesium [extracellular space] <-> Magnesium [periplasm]. Magnesium (Mg+2) transport via diffusion (extracellular to periplasm), encoded by WP_012888202.1.
- Mn2+ [extracellular space] <-> Mn2+ [periplasm]. Manganese (Mn+2) transport via diffusion (extracellular to periplasm), encoded by WP_012888202.1.
- Methanesulfonate [extracellular space] <-> Methanesulfonate [periplasm]. Methanesulfonate transport via diffusion (extracellular to periplasm), encoded by WP_012888202.1.
- Sodium [extracellular space] <-> Sodium [periplasm]. Sodium transport via diffusion (extracellular to periplasm), encoded by WP_012888202.1.
- Ammonium [extracellular space] <-> Ammonium [periplasm]. Ammonia transport via diffusion (extracellular to periplasm), encoded by WP_012888202.1 (can also be spontaneous).
- Nickel [extracellular space] <-> Nickel [periplasm]. Nickel transport via diffusion (extracellular to periplasm), encoded by WP_012888202.1.
- Nitrite [extracellular space] <-> Nitrite [periplasm]. Nitrite transport via diffusion (extracellular to periplasm), encoded by WP_012888202.1.
- Nitrate [extracellular space] <-> Nitrate [periplasm]. Nitrate transport via diffusion (extracellular to periplasm), encoded by WP_012888202.1.
- Oxaloacetate [extracellular space] <-> Oxaloacetate [periplasm]. Oxaloacetate transport via diffusion extracellular to periplasm (EC 5.3.2.2), encoded by WP_012892300.1.
- Octanoate (n-C8:0) [extracellular space] <-> Octanoate (n-C8:0) [periplasm]. Octanoate transport via diffusion (extracellular to periplasm), no gene assigned.
- Phenylacetaldehyde [extracellular space] <-> Phenylacetaldehyde [periplasm]. Phenethylacetaldehyde transport via diffusion (extracellular to periplasm), no gene assigned.
- Phosphate [extracellular space] <-> Phosphate [periplasm]. Phosphate transport via diffusion (extracellular to periplasm), encoded by WP_012888202.1.
- Propionate (n-C3:0) [extracellular space] <-> Propionate (n-C3:0) [periplasm]. Propionate transport via diffusion, encoded by WP_012888202.1.
- L-Prolinylglycine [extracellular space] <-> L-Prolinylglycine [periplasm]. L-Prolinylglycine transport via diffusion (extracellular to periplasm), no gene assigned.
- Putrescine [extracellular space] <-> Putrescine [periplasm]. Putrescine transport via diffusion (extracellular to periplasm), no gene assigned.
- Pyruvate [extracellular space] <-> Pyruvate [periplasm]. Pyruvate transport via diffusion (extracellular to periplasm), encoded by WP_012888202.1.
- Raffinose [extracellular space] <-> Raffinose [periplasm]. Raffinose transport transport via diffusion extracellular to periplasm, encoded by WP_012892300.1 or WP_012893306.1.
- D-Ribose [extracellular space] <-> D-Ribose [periplasm]. Ribose transport via diffusion (extracellular to periplasm), no gene assigned.
- Salicin [extracellular space] <-> Salicin [periplasm]. Salicin transport transport via diffusion extracellular to periplasm, encoded by WP_012892300.1 or WP_012893306.1.
- Shikimate [extracellular space] <-> Shikimate [periplasm]. Shikimate transport via diffusion (extracellular to periplasm), no gene assigned.
- Sulfate [extracellular space] <-> Sulfate [periplasm]. Sulfate transport via diffusion (extracellular to periplasm), encoded by WP_012888202.1.
- Sulfoacetate [extracellular space] <-> Sulfoacetate [periplasm]. Sulfoaceate transport via diffusion (extracellular to periplasm), encoded by WP_012888202.1.
- D-tartrate [extracellular space] <-> D-tartrate [periplasm]. D-tartrate transport via diffusion (extracellular to periplasm), no gene assigned.
- Taurine [extracellular space] <-> Taurine [periplasm]. Taurine transport via diffusion (extracellular to periplasm), encoded by WP_012888202.1.
- Tetrathionate [extracellular space] <-> Tetrathionate [periplasm]. Tetrathionate transport via diffusion extracellular to periplasm, encoded by WP_012892300.1.
- Thiosulfate [extracellular space] <-> Thiosulfate [periplasm]. Thiosulfate transport via diffusion (extracellular to periplasm), encoded by WP_012888202.1.
- UMP [extracellular space] <-> UMP [periplasm]. UMP transport via diffusion (extracellular to periplasm), no gene assigned.
- Uracil [extracellular space] <-> Uracil [periplasm]. Uracil transport via diffusion (extracellular to periplasm), no gene assigned.
- Urea [extracellular space] <-> Urea [periplasm]. Urea transport via diffusion (extracellular to periplasm), encoded by WP_012889421.1.
- L-Valine [extracellular space] <-> L-Valine [periplasm]. L-valine transport via diffusion (extracellular to periplasm), encoded by WP_012888202.1.
- Xanthosine 5'-phosphate [extracellular space] <-> Xanthosine 5'-phosphate [periplasm]. XMP transport via diffusion (extracellular to periplasm), no gene assigned.
- Xanthosine [extracellular space] <-> Xanthosine [periplasm]. Xanthosine transport via diffusion (extracellular to periplasm), no gene assigned.
- D-Xylose [extracellular space] <-> D-Xylose [periplasm]. D-xylose transport via diffusion (extracellular to periplasm), no gene assigned.
- Zinc [extracellular space] <-> Zinc [periplasm]. Zinc (Zn+2) transport via diffusion (extracellular to periplasm), encoded by WP_012888202.1.

Genes: WP_012892300.1, WP_012893306.1, WP_012888202.1, WP_012888080.1, WP_012889421.1

Subsystem: Transport, Outer Membrane Porin